# Glycosphingolipid biosynthesis - globo and isoglobo series - Crotalus tigris (Tiger rattlesnake)
KEGG pathway ctig00603
Organism: Crotalus tigris (Tiger rattlesnake) (Eukaryotes > Animals > Reptiles > Squamata)
Genes are placed on KEGG's reference pathway by orthology. The organism may not use every step.
Class: Metabolism > Glycan biosynthesis and metabolism

[Reactions]
Globotriaosylceramide => Lactosylceramide. H2O + Globotriaosylceramide <=> D-Galactose + Lactosylceramide (R05961, EC 3.2.1.22). Catalysed by alpha-galactosidase: GLA (120302400).
Globoside => Globotriaosylceramide. H2O + Globoside <=> N-Acetyl-D-galactosamine + Globotriaosylceramide (R05963, EC 3.2.1.52). Catalysed by hexosaminidase: 120304722, HEXA (120306352), HEXB (120317413).
Globoside => Galactosylgloboside. UDP-D-galactose + Globoside <=> UDP + Galactosylgloboside (R05964, EC 2.4.1.-). Catalysed by beta-1,3-galactosyltransferase 5: 120319255, 120319961.
(Gal)4 (GalNAc)1 (Glc)1 (GlcNAc)1 (Cer)1 => (Gal)4 (GalNAc)1 (Glc)1 (GlcNAc)1 (LFuc)1 (Cer)1. GDP-L-fucose + G00103 <=> GDP + G00104 (R05904, EC 2.4.1.152). Catalysed by 4-galactosyl-N-acetylglucosaminide 3-alpha-L-fucosyltransferase: FUT9 (120307698), 120316867.
Galactosylgloboside => Monosialylgalactosylgloboside. CMP-N-acetylneuraminate + Galactosylgloboside <=> CMP + Monosialylgalactosylgloboside (R05967, EC 2.4.3.2). Catalysed by beta-galactoside alpha-2,3-sialyltransferase (sialyltransferase 4A): ST3GAL1 (120311229); beta-galactoside alpha-2,3-sialyltransferase (sialyltransferase 4B): ST3GAL2 (120312621).
Monosialylgalactosylgloboside => V3(NeuAc)2-Gb5Cer. Monosialylgalactosylgloboside + CMP-N-acetylneuraminate <=> V3(NeuAc)2-Gb5Cer + CMP (R13175, EC 2.4.3.8). Catalysed by alpha-N-acetylneuraminate alpha-2,8-sialyltransferase (sialyltransferase 8A): ST8SIA1 (120309794).
Galactosylgloboside => Globo-H. GDP-L-fucose + Galactosylgloboside <=> GDP + Globo-H (R05968, EC 2.4.1.69). Catalysed by galactoside 2-L-fucosyltransferase 1/2: FUT2 (120304493).
Forssman antigen => Globoside. H2O + Forssman antigen <=> N-Acetyl-D-galactosamine + Globoside (R05966, EC 3.2.1.49). Catalysed by alpha-N-acetylgalactosaminidase: NAGA (120304707), 120319293.
